Iron-sulfur cluster biosynthesis in Paraburkholderia largidicola

Class: Cofactor biosynthesis. Proteins placed by automatic annotation (unreviewed entries).

Member: cysteine desulfurase (EC 2.8.1.7). Genes: iscS (PPGU16_11470, A0A7I8BIP7)
  (sulfur carrier)-H + L-cysteine = (sulfur carrier)-SH + L-alanine [RHEA:43892]
